# C5-Branched dibasic acid metabolism - Plantactinospora sp. BB1
KEGG pathway plat00660
Organism: Plantactinospora sp. BB1 (Prokaryotes > Bacteria > Actinomycetota > Plantactinospora)
Genes are placed on KEGG's reference pathway by orthology. The organism may not use every step.
Class: Metabolism > Carbohydrate metabolism

## Isoleucine biosynthesis, pyruvate => 2-oxobutanoate (module M00535, partly present)
(1) Pyruvate => (R)-2-Methylmalate. Reaction R07399. No gene is listed for this step.
(2) (R)-2-Methylmalate <=> 2-Methylmaleate. (R)-2-Methylmalate <=> 2-Methylmaleate + H2O (R03896, EC 4.2.1.35). Catalysed by 3-isopropylmalate/(R)-2-methylmalate dehydratase large subunit: leuC (C6W10_13610); 3-isopropylmalate/(R)-2-methylmalate dehydratase small subunit: leuD (C6W10_13615).
(3) 2-Methylmaleate <=> D-erythro-3-Methylmalate. 2-Methylmaleate + H2O <=> D-erythro-3-Methylmalate (R03898, EC 4.2.1.35). Catalysed by 3-isopropylmalate/(R)-2-methylmalate dehydratase large subunit: leuC; 3-isopropylmalate/(R)-2-methylmalate dehydratase small subunit: leuD.
(4) D-erythro-3-Methylmalate <=> 2-Oxobutanoate. 2-Oxobutanoate + CO2 + NADH + H+ <=> D-erythro-3-Methylmalate + NAD+ (R00994, EC 1.1.1.85). Catalysed by 3-isopropylmalate dehydrogenase: C6W10_13500.

## Further reactions
- Pyruvate => Parapyruvate. Parapyruvate <=> 2 Pyruvate (R00008, EC 4.1.3.17). Catalysed by 4-hydroxy-4-methyl-2-oxoglutarate aldolase: ligK (C6W10_02450).
- Pyruvate => (S)-2-Acetolactate. (S)-2-Acetolactate + CO2 <=> 2 Pyruvate (R00226, EC 2.2.1.6). Catalysed by acetolactate synthase I/II/III large subunit: C6W10_13465; acetolactate synthase I/III small subunit: C6W10_13470.
- L-threo-3-Methylaspartate <=> L-Glutamate (R00262, EC 5.4.99.1). Catalysed by methylaspartate mutase sigma subunit: C6W10_19735; methylaspartate mutase epsilon subunit: C6W10_19740.
- Itaconate <=> Itaconyl-CoA. ATP + Itaconate + CoA <=> ADP + Orthophosphate + Itaconyl-CoA (R02404, EC 6.2.1.5). Catalysed by succinyl-CoA synthetase alpha subunit: C6W10_05575, C6W10_23975; succinyl-CoA synthetase beta subunit: C6W10_05570, C6W10_23980.
